Amino Acid Metabolism in Desulfovibrio brasiliensis JCM 12178
Subsystem of EMBL GEMs Desulfovibrio brasiliensis JCM 12178, a genome-scale metabolic model of Desulfovibrio brasiliensis JCM 12178. It holds 10 reactions and 6 genes.
The model file names no subsystems; reactions are grouped by the subsystem or pathway that their identifiers have in BiGG, VMH, KEGG or MetaCyc, so a group may be only a fragment of its pathway.

1. Citramalate synthase (CITMS)
   Acetyl-CoA + H2O + Pyruvate => CoA + H+ + Citramalate  (cytosol)
   Genes: WP_054648264.1

2. Citramalate dehydratase (CITCIa)
   Citramalate <=> H2O + Citraconate  (cytosol)

3. 3-methylmalate hydratase (CITCIb), EC 4.2.1.35
   H2O + Citraconate <=> D-erythro-3-Methylmalate  (cytosol)

4. 3-methylmalate dehydrogenase (3MMD), EC 1.1.1
   NAD+ + D-erythro-3-Methylmalate => H+ + NADH + 2-methyl-3-oxosuccinate  (cytosol)

5. 2-methyl-3-oxosuccinate decarboxylation (MOSDC), EC 4.1.1.3
   H+ + 2-methyl-3-oxosuccinate => 2-Oxobutanoate + CO2  (cytosol)
   Genes: none (spontaneous)

6. Phenylacetate-CoA ligase (hydroxyphenylacetate) (PACCOAL2), EC 6.2.1.-
   ATP + CoA + 4-Hydroxyphenylacetate => AMP + Diphosphate + 4 Hydroxyphenylacetyl CoA C29H42N7O18P3S  (cytosol)
   Genes: WP_054647972.1 or WP_054648358.1 or WP_054653131.1

7. Phenylacetate-CoA ligase (indoleacetate) (PACCOAL3)
   ATP + CoA + Indole 3 acetate => AMP + Diphosphate + S-2-(indol-3-yl)acetyl-CoA  (cytosol)
   Genes: WP_054647972.1 or WP_054648358.1 or WP_054653131.1

8. Pyridoxal-5-phosphate synthase (PLPS)
   Glyceraldehyde 3-phosphate + L-Glutamine + Alpha-D-Ribose 5-phosphate => L-Glutamate + H+ + 3 H2O + Phosphate + Pyridoxal 5'-phosphate  (cytosol)

9. Ornithine transacetylase (ORNTAC), EC 2.3.1.35
   N2-Acetyl-L-ornithine + L-Glutamate <=> N-Acetyl-L-glutamate + Ornithine  (cytosol)
   Genes: WP_054650770.1

10. PUTA3, EC 1.2.1.88
   L-Glutamate 5-semialdehyde + H2O + NAD+ => L-Glutamate + 2 H+ + NADH  (cytosol)
   Genes: WP_054651979.1

Genes: WP_054648264.1, WP_054650770.1, WP_054647972.1, WP_054648358.1, WP_054653131.1, WP_054651979.1